Organism: Advenella incenata. Proteins placed by automatic annotation (unreviewed entries).

Other members. Genes: EV681_4037 (A0A4V2FRX4)

Pathway: L-phenylalanine degradation (amino-acid degradation) in Advenella incenata.
